Acylcarnitine 4-Hydroxydecanedioylcarnitine (SMP0123923, PW125379)

Organism: Homo sapiens
Category: Metabolite Pathway / Metabolic

Description
4-Hydroxydecanedioylcarnitine is an acylcarnitine. The general role of acylcarnitines is to transport acyl-groups, organic acids and fatty acids, from the cytoplasm into the mitochondria so that they can be broken down to produce energy. As part of this process, 4-hydroxydecanedioic acid is first transported into the cell via the long-chain fatty acid transport protein 1 (FATP1). Once inside the cell it undergoes a reaction to form an acyl-CoA derivative called 4-hydroxydecanedioyl-CoA. This reaction is facilitated by the long-chain fatty-acid CoA ligase 1 protein, which adds a CoA moiety to appropriate acyl groups. Many acyl-CoA groups will then further react with other zwitterionic compounds such as carnitine (to form acylcarnitines) and amino acids (to form acyl amides). The carnitine needed to form acylcarnitines inside the cell is transported into the cell by the organic cation/carnitine transporter 2. In forming an acylcarnitine derivative, 4-hydroxydecanedioyl-CoA reacts with L-carnitine to form 4-hydroxydecanedioylcarnitine. This reaction is catalyzed by carnitine O-palmitoyltransferase. This enzyme resides in the mitochondrial outer membrane. While this reaction takes place, the 4-hydroxydecanedioylcarnitine is moved into the mitochondrial intermembrane space. Following the reaction, the newly synthesized acylcarnitine is transported into the mitochondrial matrix by a mitochondrial carnitine/acylcarnitine carrier protein found in the mitochondrial inner membrane. Once in the matrix, 4-hydroxydecanedioylcarnitine can react with the carnitine O-palmitoyltransferase 2 enzyme found in the mitochondrial inner membrane to once again form 4-hydroxydecanedioyl-CoA and L-carnitine. 4-Hydroxydecanedioyl-CoA then enters into the mitochondrial beta-oxidation pathway to form aceytl-CoA. Acetyl-CoA can go on to enter the TCA cycle, or it can react with L-carnitine to form L-acetylcarnitine in a reaction catalyzed by Carnitine O-acetyltransferase. This reaction can occur in both directions, and L-acetylcarnitine and CoA can react to form acetyl-CoA and L-carnitine in certain circumstances. Finally, acetyl-CoA in the cytosol can be catalyzed by acetyl-CoA carboxylase 1 to form malonyl-CoA, which inhibits the action of carnitine O-palmitoyltransferase 1, thereby preventing 4-hydroxydecanedioylcarnitine from forming and thereby preventing it from being transported into the mitochondria.

Proteins
Carnitine O-palmitoyltransferase 1, liver isoform (CPT1A, P50416); Long-chain fatty acid transport protein 1 (SLC27A1, Q6PCB7); Mitochondrial carnitine/acylcarnitine carrier protein (SLC25A20, O43772); Long-chain-fatty-acid--CoA ligase 1 (ACSL1, P33121); Acetyl-CoA carboxylase 1 (ACACA, Q13085); Malonyl-CoA decarboxylase, mitochondrial (MLYCD, O95822); Carnitine O-palmitoyltransferase 2, mitochondrial (CPT2, P23786); Carnitine O-acetyltransferase (CRAT, P43155); Transporter

Genes in the diagram
SLC22A5

Compounds and other labels in the diagram
Acetyl-CoA; Adenosine monophosphate; Adenosine triphosphate; Biotin; Carbon dioxide; Coenzyme A; Fatty Acids; L-Acetylcarnitine; L-Carnitine; Magnesium; Malonyl-CoA; Manganese; Pyrophosphate

Reactions among these elements
1. Malonyl-CoA => Acetyl-CoA + Carbon dioxide; catalyst: Malonyl-CoA decarboxylase, mitochondrial (MLYCD)
2. Acetyl-CoA + L-Carnitine <=> L-Acetylcarnitine + Coenzyme A; catalyst: Carnitine O-acetyltransferase (CRAT)
3. L-Acetylcarnitine + L-Carnitine => Acetyl-CoA + Coenzyme A; catalyst: Carnitine O-acetyltransferase (CRAT)
4. Acetyl-CoA => Malonyl-CoA; catalyst: Acetyl-CoA carboxylase 1 (ACACA)

References
PMID 1607358, PMID 8584017, PMID 14702039, PMID 12189492, PMID 7892212